Phenylalanine metabolism in Eggerthia catenaformis OT 569
Subsystem of AGORA2 Eggerthia catenaformis OT 569, a genome-scale metabolic model of Eggerthia catenaformis OT 569, version 2.01. It holds 11 reactions and 12 genes.

1. 3-deoxy-D-arabino-heptulosonate 7-phosphate synthetase, EC 4.1.2.15
   D-Erythrose 4-phosphate + H2O + Phosphoenolpyruvate → 2-Dehydro-3-deoxy-D-arabino-heptonate 7-phosphate + phosphate  (cytosol)
   Genes: g.32469.CDS.635 and unknown genes
   MetaNetX MNXR1486

2. 3-dehydroquinate synthase, EC 4.2.3.4
   2-Dehydro-3-deoxy-D-arabino-heptonate 7-phosphate → 3-Dehydroquinate + phosphate  (cytosol)
   Genes: g.32469.CDS.642
   MetaNetX MNXR1594

3. 3-dehydroquinate dehydratase, irreversible, EC 4.2.1.10
   3-Dehydroquinate → 3-Dehydroshikimate + H2O  (cytosol)
   Genes: g.32469.CDS.1286
   MetaNetX MNXR55233

4. shikimate dehydrogenase, EC 1.1.1.25
   3-Dehydroshikimate + H+ + NADPH ⇌ NADP+ + Shikimate  (cytosol)
   Genes: g.32469.CDS.688
   MetaNetX MNXR55917

5. shikimate kinase, EC 2.7.1.71
   ATP + Shikimate → ADP + H+ + Shikimate 5-phosphate  (cytosol)
   Genes: 999415.3.604_1.peg
   MetaNetX MNXR4842

6. 3-phosphoshikimate 1-carboxyvinyltransferase, EC 2.5.1.19
   Phosphoenolpyruvate + Shikimate 5-phosphate ⇌ 5-O-(1-Carboxyvinyl)-3-phosphoshikimate + phosphate  (cytosol)
   Genes: 999415.3.601.peg
   MetaNetX MNXR4464

7. chorismate synthase, EC 4.2.3.5
   5-O-(1-Carboxyvinyl)-3-phosphoshikimate → chorismate + phosphate  (cytosol)
   Genes: 999415.3.602_9.peg
   MetaNetX MNXR1160

8. chorismate mutase, EC 5.4.99.5
   chorismate → Prephenate  (cytosol)
   Genes: 999415.3.603_10_13.peg
   MetaNetX MNXR1159

9. L-arogenate:2-oxoglutarate aminotransferase, EC 2.6.1.57
   L-Arogenate + Oxaloacetate ⇌ L-aspartate + Prephenate  (cytosol)
   Genes: 999415.3.1315_20.peg or 999415.3.186_21.peg or 999415.3.334_20.peg or 999415.3.910_21.peg
   MetaNetX MNXR8691

10. prephenate dehydratase, EC 4.2.1.51
   H+ + Prephenate → CO2 + H2O + keto-phenylpyruvate  (cytosol)
   Genes: 999415.3.603_10_13.peg
   MetaNetX MNXR4404

11. Phenylalanine Transaminase, EC 2.6.1.1, 2.6.1.42, 2.6.1.5, 2.6.1.57, 2.6.1.58, 2.6.1.9
   2-Oxoglutarate + L-phenylalanine ⇌ L-glutamate + keto-phenylpyruvate  (cytosol)
   Genes: 999415.3.1315_20.peg or 999415.3.186_21.peg or 999415.3.334_20.peg or 999415.3.910_21.peg
   Rhea 25155; KEGG R00694; MetaNetX MNXR102631